Organism: Pan paniscus. Proteins placed by automatic annotation (unreviewed entries).

Sub-pathway: succinyl-CoA from propanoyl-CoA
Step 1 of 3: propionyl-CoA carboxylase (EC 6.4.1.3). Genes: ENSPPAG00000036841.1 (A0A2R9BD38)
  propanoyl-CoA + hydrogencarbonate + ATP = (S)-methylmalonyl-CoA + ADP + phosphate + H(+) [RHEA:23720]
  butanoyl-CoA + hydrogencarbonate + ATP = (2S)-ethylmalonyl-CoA + ADP + phosphate + H(+) [RHEA:59520]

Pathway: propanoyl-CoA degradation (metabolic intermediate metabolism) in Pan paniscus.
